A KEGG organism pathway
Organism: Enterococcus hirae (Prokaryotes > Bacteria > Bacilli > Enterococcus)
Derived from the reference map by orthology, which does not show that the pathway is active here.

[Reactions]
- 1-Acyl-sn-glycerol 3-phosphate => Phosphatidate. Phosphatidate + CoA <=> 1-Acyl-sn-glycerol 3-phosphate + Acyl-CoA (R02241, EC 2.3.1.51). Catalysed by 1-acyl-sn-glycerol-3-phosphate acyltransferase: EHR_06785.
- Acyl phosphate + sn-Glycerol 3-phosphate => 1-Acyl-sn-glycerol 3-phosphate. Acyl phosphate + sn-Glycerol 3-phosphate <=> 1-Acyl-sn-glycerol 3-phosphate + Orthophosphate (R12241, EC 2.3.1.275). Catalysed by acyl phosphate:glycerol-3-phosphate acyltransferase: EHR_13340.
- 1,2-Diacyl-sn-glycerol => Phosphatidate. ATP + 1,2-Diacyl-sn-glycerol <=> ADP + Phosphatidate (R02240, EC 2.7.1.107). Catalysed by diacylglycerol kinase (ATP): EHR_10810.
- Diglucosyldiacylglycerol => Glycerophosphoglycoglycerolipid. Phosphatidylglycerol + Diglucosyldiacylglycerol <=> 1,2-Diacyl-sn-glycerol + Glycerophosphoglycoglycerolipid (R05081, EC 2.7.8.20). Catalysed by lipoteichoic acid synthase: EHR_01460, EHR_09720.
- Digalactosyl-diacylglycerol => 1,2-Diacyl-3-beta-D-galactosyl-sn-glycerol. Digalactosyl-diacylglycerol + H2O <=> 1,2-Diacyl-3-beta-D-galactosyl-sn-glycerol + D-Galactose (R04470, EC 3.2.1.22). Catalysed by alpha-galactosidase: EHR_10870.
- 1,2-Diacyl-sn-glycerol => 1,2-Diacyl-3-alpha-D-glucosyl-sn-glycerol. UDP-glucose + 1,2-Diacyl-sn-glycerol <=> UDP + 1,2-Diacyl-3-alpha-D-glucosyl-sn-glycerol (R10850, EC 2.4.1.337). Catalysed by 1,2-diacylglycerol 3-alpha-glucosyltransferase: EHR_14255.
- 1,2-Diacyl-3-alpha-D-glucosyl-sn-glycerol => alpha-Kojibiosyldiacylglycerol. UDP-glucose + 1,2-Diacyl-3-alpha-D-glucosyl-sn-glycerol <=> UDP + alpha-Kojibiosyldiacylglycerol (R05164, EC 2.4.1.208). Catalysed by 1,2-diacylglycerol-3-alpha-glucose alpha-1,2-glucosyltransferase: EHR_14260.
- alpha-Kojibiosyldiacylglycerol => Glycerophosphoglycoglycerolipid. Phosphatidylglycerol + alpha-Kojibiosyldiacylglycerol <=> 1,2-Diacyl-sn-glycerol + Glycerophosphoglycoglycerolipid (R10849, EC 2.7.8.20). Catalysed by lipoteichoic acid synthase: EHR_01460, EHR_09720.
- Glycerone => Glycerone phosphate. Phosphoenolpyruvate + Glycerone <=> Pyruvate + Glycerone phosphate (R01012, EC 2.7.1.121). Catalysed by phosphoenolpyruvate---glycerone phosphotransferase subunit DhaK: EHR_03495; phosphoenolpyruvate---glycerone phosphotransferase subunit DhaL: EHR_03490; phosphoenolpyruvate---glycerone phosphotransferase subunit DhaM: EHR_03500.
- D-Glycerate => 2-Phospho-D-glycerate. D-Glycerate + ATP <=> 2-Phospho-D-glycerate + ADP (R08572, EC 2.7.1.165). Catalysed by glycerate 2-kinase: EHR_01345, EHR_01350.
- Acyl-[acyl-carrier protein] => Acyl phosphate. Acyl-[acyl-carrier protein] + Orthophosphate <=> Acyl phosphate + Acyl-carrier protein (R12240, EC 2.3.1.274). Catalysed by phosphate acyltransferase: EHR_04355.

Name of this pathway: Glycerolipid metabolism - Enterococcus hirae
KEGG pathway ehr00561
Class: Metabolism > Lipid metabolism
